Iron-sulfur cluster biosynthesis in Pseudomonas helleri

Class: Cofactor biosynthesis. Proteins placed by automatic annotation (unreviewed entries).

Member: cysteine desulfurase (EC 2.8.1.7). Genes: iscS (GHO30_18305, A0A0J6JIP2)
  (sulfur carrier)-H + L-cysteine = (sulfur carrier)-SH + L-alanine [RHEA:43892]
